A KEGG organism pathway
Organism: Acetobacter oryzoeni (Prokaryotes > Bacteria > Alphaproteobacteria > Acetobacter)
Derived from the reference map by orthology, which does not show that the pathway is active here.

Reaction sequence 1:
(1) L-Glutamate => N-Acetyl-L-glutamate. Acetyl-CoA + L-Glutamate <=> CoA + N-Acetyl-L-glutamate (R00259, EC 2.3.1.1). Catalysed by glutamate N-acetyltransferase / amino-acid N-acetyltransferase: argJ (EOV40_012740).
(2) N-Acetyl-L-glutamate => N-Acetyl-L-glutamate 5-phosphate. ATP + N-Acetyl-L-glutamate <=> ADP + N-Acetyl-L-glutamate 5-phosphate (R02649, EC 2.7.2.8). Catalysed by acetylglutamate kinase: argB (EOV40_003110).
(3) N-Acetyl-L-glutamate 5-phosphate => N-Acetyl-L-glutamate 5-semialdehyde. N-Acetyl-L-glutamate 5-semialdehyde + Orthophosphate + NADP+ <=> N-Acetyl-L-glutamate 5-phosphate + NADPH + H+ (R03443, EC 1.2.1.38). Catalysed by N-acetyl-gamma-glutamyl-phosphate reductase: argC (EOV40_001680).
(4) N-Acetyl-L-glutamate 5-semialdehyde => N-Acetylornithine. N-Acetylornithine + 2-Oxoglutarate <=> N-Acetyl-L-glutamate 5-semialdehyde + L-Glutamate (R02283, EC 2.6.1.11). Catalysed by acetylornithine/N-succinyldiaminopimelate aminotransferase: EOV40_003415.
(5) N-Acetylornithine => L-Ornithine. N-Acetylornithine + H2O <=> Acetate + L-Ornithine (R00669, EC 3.5.1.16). Catalysed by acetylornithine deacetylase: argE (EOV40_013935). Alternatively: N-Acetylornithine + L-Glutamate <=> L-Ornithine + N-Acetyl-L-glutamate (R02282, EC 2.3.1.35). Catalysed by glutamate N-acetyltransferase / amino-acid N-acetyltransferase: argJ.

Reaction sequence 2:
(1) Carbamoyl phosphate + L-Ornithine => L-Citrulline. Carbamoyl phosphate + L-Ornithine <=> Orthophosphate + L-Citrulline (R01398, EC 2.1.3.3). Catalysed by ornithine carbamoyltransferase: argF (EOV40_003410).
(2) L-Citrulline + L-Aspartate => N-(L-Arginino)succinate. ATP + L-Citrulline + L-Aspartate <=> AMP + Diphosphate + N-(L-Arginino)succinate (R01954, EC 6.3.4.5). Catalysed by argininosuccinate synthase: EOV40_006940.
(3) N-(L-Arginino)succinate => L-Arginine + Fumarate. N-(L-Arginino)succinate <=> Fumarate + L-Arginine (R01086, EC 4.3.2.1). Catalysed by argininosuccinate lyase: argH (EOV40_003885).

Reaction sequence 3 (genes listed for only part of it):
(1) Ammonia => L-Glutamine. ATP + L-Glutamate + Ammonia <=> ADP + Orthophosphate + L-Glutamine (R00253, EC 6.3.1.2). Catalysed by glutamine synthetase: glnA (EOV40_002925).
(2) L-Glutamine => Carbamoyl phosphate. 2 ATP + L-Glutamine + HCO3- + H2O <=> 2 ADP + Orthophosphate + L-Glutamate + Carbamoyl phosphate (R00575, EC 6.3.5.5). Catalysed by carbamoyl-phosphate synthase large subunit: carB (EOV40_004490); carbamoyl-phosphate synthase small subunit: carA (EOV40_004495).
(3) Carbamoyl phosphate => L-Citrulline. Reaction R01398 (argF), as in step 1 of reaction sequence 2.
(4) L-Citrulline => N-(L-Arginino)succinate. Reaction R01954 (EOV40_006940), as in step 2 of reaction sequence 2.
(5) N-(L-Arginino)succinate => L-Arginine. Reaction R01086 (argH), as in step 3 of reaction sequence 2.
(6) L-Arginine => CO2 + Ammonia. Reaction R13308. No gene is listed for this step.

Further reactions:
N-Acetyl-L-citrulline => L-Citrulline. N-Acetyl-L-citrulline + H2O <=> Acetate + L-Citrulline (R09107, EC 3.5.1.16). Catalysed by acetylornithine deacetylase: argE.
L-Glutamine => Ammonia. L-Glutamine + H2O <=> L-Glutamate + Ammonia (R00256, EC 3.5.1.2, 6.3.5.5). Catalysed by carbamoyl-phosphate synthase large subunit: carB; carbamoyl-phosphate synthase small subunit: carA; phosphoribosylformylglycinamidine synthase subunit PurQ / glutaminase: purQ (EOV40_005565).
2-Oxoglutarate => L-Glutamate. L-Aspartate + 2-Oxoglutarate <=> Oxaloacetate + L-Glutamate (R00355, EC 2.6.1.1). Catalysed by aspartate aminotransferase: EOV40_009125, EOV40_009130, EOV40_009570.

Compounds on the reference map, across all species:
CO2; Ammonia; L-Glutamate; 2-Oxoglutarate; L-Aspartate; L-Arginine; L-Glutamine; L-Ornithine; Urea; Fumarate; Carbamoyl phosphate; HCO3-; L-Citrulline; N-Acetylornithine; N-Acetyl-L-glutamate; Urea-1-carboxylate; N-Acetyl-L-glutamate 5-semialdehyde; N-(L-Arginino)succinate; N-Acetyl-L-glutamate 5-phosphate; N-Acetyl-L-citrulline; LysW-L-glutamate; LysW-L-glutamyl 5-phosphate; LysW-L-glutamate 5-semialdehyde; LysW-L-ornithine

Name of this pathway: Arginine biosynthesis - Acetobacter oryzoeni
KEGG pathway aoy00220
Class: Metabolism > Amino acid metabolism

Modules complete in this genome:
Ornithine biosynthesis, glutamate => ornithine (M00028)
Arginine biosynthesis, ornithine => arginine (M00844)

Related pathways:
Citrate cycle (TCA cycle); Pyrimidine metabolism; Alanine, aspartate and glutamate metabolism; Arginine and proline metabolism; D-Amino acid metabolism; Nitrogen metabolism
